Pyruvate oxidation in Chamaesiphon minutus PCC 6605

Genome GCF_000317145.1 (Cyanobacteriota); 3 of 10 orthologous groups present.

- AcoB, Pyruvate/2-oxoglutarate/acetoin dehydrogenase complex, dehydrogenase (E1) component, beta subunit (COG0022; EC 1.2.4.1): CHA6605_RS19105 (WP_015161042.1, 329 aa)
- AceF, Pyruvate/2-oxoglutarate dehydrogenase complex, dihydrolipoamide acyltransferase (E2) component (COG0508; EC 2.3.1.12): CHA6605_RS04730 (WP_015158402.1, 301 aa), CHA6605_RS14760 (WP_015160235.1, 431 aa), CHA6605_RS27365 (WP_015162605.1, 181 aa)
- AcoA, TPP-dependent pyruvate or acetoin dehydrogenase subunit alpha (COG1071; EC 1.2.4.1): CHA6605_RS16175 (WP_015160492.1, 343 aa)
Not found in this genome: PorA (COG0674), PorB (COG1013), PorG (COG1014), PorD (COG1144), PflD (COG1882), AceE (COG2609), PDC1 (COG3961)
